Organism: Ochrobactrum soli. Proteins placed by automatic annotation (unreviewed entries).

Other members. Genes: HKX02_02645 (A0A849KQI2)

Pathway: S-adenosyl-L-methionine biosynthesis (amino-acid biosynthesis) in Ochrobactrum soli.
